Pathway: natriuretic peptide signaling pathway
Species: Sus scrofa
Database: Rat Genome Database Pathway Ontology annotations
Description: The natriuretic peptide family consists of three peptide hormones of diverse roles in cardiovascular as well as neuroendocrine and renal functions.
Identifier: PW:0000470
Parent terms: is a peptide and protein hormone signaling pathway; part of cardiovascular system homeostasis pathway
Child terms with annotated genes: atrial natriuretic peptide signaling pathway (2); brain natriuretic peptide signaling pathway (1); C-type natriuretic peptide signaling pathway (3)
Evidence codes: ISO sequence orthology

Genes annotated directly (1):
- NPR3 (natriuretic peptide receptor 3): ISO PMID:12829435

Further genes annotated to more specific terms (5):
- NPPC (natriuretic peptide C)
- CORIN (corin, serine peptidase)
- NPR2 (natriuretic peptide receptor 2)
- NPPA (natriuretic peptide A)
- NPPB (natriuretic peptide B)
